# RNA processing > RNA surveillance > mRNA deadenylation-dependent decay > mRNA deadenylation > poly(A)-specific ribonuclease (PARN)

Organism: Vanilla planifolia
Source: MapMan bin assignment (PLAZA 5.0)

Genes assigned to this bin (1):
- HPP92_018203

Identifier: 16.4.2.1.1
Parent bin: RNA processing > RNA surveillance > mRNA deadenylation-dependent decay > mRNA deadenylation
